EMBL GEMs Micromonospora pallida DSM 43817: Central Metabolism
Organism: Micromonospora pallida DSM 43817
5 reactions and 9 genes.
The model file names no subsystems; reactions are grouped by the subsystem or pathway that their identifiers have in BiGG, VMH, KEGG or MetaCyc, so a group may be only a fragment of its pathway.

- Menaquinone 8 [cytosol] + Succinate [cytosol] + 2 H+ [periplasm] => Fumarate [cytosol] + 2 H+ [cytosol] + Menaquinol 8 [cytosol]. Fumarate reductase / succinate dehydrogenase (irreversible) (periplasmic, membrane potential dissipating), encoded by WP_091645240.1 and WP_091645243.1 and WP_091645246.1.
- H+ + NADPH + Succinic semialdehyde <=> Gamma-hydroxybutyrate + NADP+ in the cytosol. Gamma-hydroxybutyrate dehydrogenase (NADPH) (EC 1.1.1.-, 1.1.1.), encoded by WP_091645120.1.
- Butanoyl-CoA <=> Isobutyryl-CoA in the cytosol. Isobutyryl-CoA mutase (EC 5.4.99.13), encoded by WP_091646881.1 and WP_091650524.1.
- Myo-Inositol + NAD+ => H+ + NADH + 2-Inosose in the cytosol. Inositol 2-dehydrogenase (EC 1.1.1.18), encoded by WP_091645400.1 or WP_091648875.1.
- ATP + Phosphate + Pyruvate => AMP + H+ + Phosphoenolpyruvate + Diphosphate in the cytosol. Pyruvate,phosphate dikinase. (EC 2.7.9.1), encoded by WP_091654493.1.